Arginine and proline metabolism in Propionibacterium sp HGH0353
Subsystem of AGORA2 Propionibacterium sp HGH0353, a genome-scale metabolic model of Propionibacterium sp HGH0353, version 2.01. It holds 16 reactions and 15 genes.
Reactions are grouped by the subsystem they have in other AGORA2 strains.

reaction | equation | compartment | EC | gene rule | PMID
5-deoxyadenosine nuclosidase | 5-Deoxyadenosine + H2O -> 5-deoxyribose + Adenine | cytoplasm | - | - | -
acetylornithine transaminase | N(2)-acetyl-L-ornithine + 2-Oxoglutarate <-> 2-acetamido-5-oxopentanoate + L-glutamate | cytoplasm | 2.6.1.11 | HMPREF1485_RS12260 | -
glutamate 5-kinase | ATP + L-glutamate -> ADP + L-Glutamate 5-phosphate | cytoplasm | 2.7.2.11 | HMPREF1485_RS09905 | -
Glutamate-5-semialdehyde dehydrogenase, reversible | L-Glutamate 5-phosphate + H+ + NADPH <-> L-Glutamate 5-semialdehyde + NADP+ + phosphate | cytoplasm | 1.2.1.41 | HMPREF1485_RS09910 | -
ornithine transacetylase | N(2)-acetyl-L-ornithine + L-glutamate <-> N-acetyl-L-glutamate(2-) + Ornithine | cytoplasm | 2.3.1.35 | HMPREF1485_RS12270 | -
acetylglutamate kinase | N-acetyl-L-glutamate(2-) + ATP -> N-acetyl-L-gamma-glutamyl phosphate(3-) + ADP | cytoplasm | 2.7.2.8 | HMPREF1485_RS12265 | -
ornithine cyclodeaminase | Ornithine -> Ammonium + L-proline | cytoplasm | 4.3.1.12 | HMPREF1485_RS05250 | -
L-ProlineNADP+ 5-oxidoreductase | NADP+ + L-proline <-> 1-Pyrroline-5-carboxylate + 2 H+ + NADPH | cytoplasm | 1.5.1.2 | HMPREF1485_RS07380 | -
L-ProlineNAD+ 5-Oxidoreductase | NAD+ + L-proline -> 1-Pyrroline-5-carboxylate + 2 H+ + NADH | cytoplasm | 1.5.1.2, 1.5.99.8 | HMPREF1485_RS07380 | -
Proline Dehydrogenase | FAD + L-proline -> 1-Pyrroline-5-carboxylate + FADH2 + H+ | cytoplasm | 1.5.-.-, 1.5.99.8 | HMPREF1485_RS07365 | -
allophanate hydrolase | Allophanate + H2O + 3 H+ -> 2 CO2 + 2 Ammonium | cytoplasm | 3.5.1.54 | HMPREF1485_RS07235 and HMPREF1485_RS07230 | -
Arginine deiminase | L-arginine + H2O -> L-citrulline + Ammonium | cytoplasm | 3.5.3.6 | HMPREF1485_RS01755 | -
Carbamate kinase | ATP + CO2 + Ammonium <-> ADP + Carbamoyl phosphate + 2 H+ | cytoplasm | 2.7.2.2 | HMPREF1485_RS03940 | -
2-dehydro-3-deoxy-phosphogluconate aldolase | 4-hydroxy-2-oxoglutarate(2-) <-> glyoxylate + Pyruvate | cytoplasm | 4.1.2.14 | HMPREF1485_RS04120 and HMPREF1485_RS04120 | -
methylthioadenosine nucleosidase | 5-Methylthioadenosine + H2O -> 5-Methylthio-D-ribose + Adenine | cytoplasm | 3.2.2.16 | (HMPREF1485_RS11075 or HMPREF1485_RS04495) and (HMPREF1485_RS04495 or HMPREF1485_RS11075) | -
Proline dehydrogenase (trans-4-Hydroxy-L-proline) | trans-4-hydroxy-L-proline + FAD <-> L-1-Pyrroline-3-hydroxy-5-carboxylate + FADH2 + H+ | cytoplasm | 1.5.99.8 | HMPREF1485_RS07365 | -